# Thiamine metabolism - Spiroplasma floricola
KEGG pathway sfz00730
Organism: Spiroplasma floricola (Prokaryotes > Bacteria > Mycoplasmatota > Spiroplasma)
The steps and any description are KEGG's general ones. This genome's genes are matched to them by orthology.
Class: Metabolism > Metabolism of cofactors and vitamins

## Reactions
- Adenylyl-[sulfur-carrier protein] => Thiocarboxy-[sulfur-carrier protein]. [Enzyme]-S-sulfanylcysteine + Adenylyl-[sulfur-carrier protein] + Reduced acceptor <=> AMP + Thiocarboxy-[sulfur-carrier protein] + [Enzyme]-cysteine + Acceptor (R07461, EC 2.8.1.4). Catalysed by tRNA uracil 4-sulfurtransferase: thiI (SFLOR_v1c09280).
- Thiamin monophosphate => Thiamine. Thiamin monophosphate + H2O <=> Thiamine + Orthophosphate (R02135, EC 3.1.3.100). Catalysed by ribosome biogenesis GTPase / thiamine phosphate phosphatase: engC (SFLOR_v1c09010).
- Thiamine => Thiamin diphosphate. ATP + Thiamine <=> AMP + Thiamin diphosphate (R00619, EC 2.7.6.2). Catalysed by thiamine pyrophosphokinase: thiN (SFLOR_v1c08990).
- Thiamin diphosphate => Thiamin monophosphate. Thiamin diphosphate + H2O <=> Thiamin monophosphate + Orthophosphate (R00615, EC 3.6.1.-). Catalysed by ribosome biogenesis GTPase / thiamine phosphate phosphatase: engC.
- Thiamin diphosphate => Thiamin triphosphate. Thiamin diphosphate + ADP <=> Thiamin triphosphate + AMP (R11319, EC 2.7.4.3). Catalysed by adenylate kinase: adk (SFLOR_v1c10300).
- D-Glyceraldehyde 3-phosphate + Pyruvate => 1-Deoxy-D-xylulose 5-phosphate. Pyruvate + D-Glyceraldehyde 3-phosphate <=> 1-Deoxy-D-xylulose 5-phosphate + CO2 (R05636, EC 2.2.1.7). Catalysed by 1-deoxy-D-xylulose-5-phosphate synthase: dxs (SFLOR_v1c05970).
